CAPN11: predicted functional interactions
Reactome functional interaction network. Organism: Homo sapiens.

CAPN11 has a predicted functional interaction (classifier score) with CAPN12 (0.97), CAPN13 (0.89), CAPN14 (0.89), CAPN2 (0.91), CAPN3 (0.91), CAPN8 (0.97), CAPN9 (0.97), RHBDL3 (0.89).